Organism: Rhodoferax lacus. Proteins placed by automatic annotation (unreviewed entries).

Sub-pathway: L-leucine from 3-methyl-2-oxobutanoate
Step 1 of 4: 2-isopropylmalate synthase (EC 2.3.3.13). Genes: leuA (DIC66_10995, A0A3E1RCB4), leuA (DIC66_04715, A0A3E1RF86)
  3-methyl-2-oxobutanoate + acetyl-CoA + H2O = (2S)-2-isopropylmalate + CoA + H(+) [RHEA:21524]
Step 2 of 4: 3-isopropylmalate dehydratase (EC 4.2.1.33). Genes: leuC (DIC66_09940, A0A3E1RCR7), leuD (DIC66_09930, A0A3E1RDZ9)
  (2R,3S)-3-isopropylmalate = (2S)-2-isopropylmalate [RHEA:32287]
Step 3 of 4: 3-isopropylmalate dehydrogenase (EC 1.1.1.85). Genes: leuB (DIC66_09925, A0A3E1RBV0)
  (2R,3S)-3-isopropylmalate + NAD(+) = 4-methyl-2-oxopentanoate + CO2 + NADH [RHEA:32271]
Step 4 of 4: branched-chain-amino-acid transaminase (EC 2.6.1.42). Genes: ilvE (DIC66_18505, A0A3E1R7K0)
  L-leucine + 2-oxoglutarate = 4-methyl-2-oxopentanoate + L-glutamate [RHEA:18321]
  L-valine + 2-oxoglutarate = 3-methyl-2-oxobutanoate + L-glutamate [RHEA:24813]
  L-isoleucine + 2-oxoglutarate = (S)-3-methyl-2-oxopentanoate + L-glutamate [RHEA:24801]

Pathway: L-leucine biosynthesis (amino-acid biosynthesis) in Rhodoferax lacus.
